Organism: Actinomadura verrucosospora. Proteins placed by automatic annotation (unreviewed entries).

Member: phosphoenolpyruvate guanylyltransferase (EC 2.7.7.105). Genes: fbiD (ACTIVE_7631, A0A7D3VZK1)
  phosphoenolpyruvate + GTP + H(+) = enolpyruvoyl-2-diphospho-5'-guanosine + diphosphate [RHEA:30519]

Pathway: coenzyme F420 biosynthesis (cofactor biosynthesis) in Actinomadura verrucosospora.
